Organism: Medicago truncatula
Source: MapMan bin assignment (PLAZA 5.0)

Genes assigned to this bin (4):
Medtr1g053065 Medtr3g037190 Medtr3g040150 Medtr7g091230

MapMan bin: RNA biosynthesis > RNA polymerase II-dependent transcription > transcription initiation > basal transcription factor (TFIIb)
Identifier: 15.3.3.2
Parent bin: RNA biosynthesis > RNA polymerase II-dependent transcription > transcription initiation
